# Glycine, serine and threonine metabolism - Pectobacterium odoriferum
KEGG pathway pcv00260
Organism: Pectobacterium odoriferum (Prokaryotes > Bacteria > Enterobacteria > Pectobacterium)
Derived from the reference map by orthology, which does not show that the pathway is active here.
Class: Metabolism > Amino acid metabolism

Serine is derived from 3-phospho-D-glycerate, an intermediate of glycolysis, and glycine is derived from serine. Threonine is an essential amino acid, which animals cannot synthesize. In bacteria and plants, threonine is derived from aspartate.

Threonine biosynthesis, aspartate => homoserine => threonine (module M00018, complete in this genome)
(1) L-Aspartate => 4-Phospho-L-aspartate. ATP + L-Aspartate <=> ADP + 4-Phospho-L-aspartate (R00480, EC 2.7.2.4). Catalysed by aspartate kinase: BCS7_18780; bifunctional aspartokinase / homoserine dehydrogenase 1: thrA (BCS7_18360); bifunctional aspartokinase / homoserine dehydrogenase 2: metL (BCS7_20305).
(2) 4-Phospho-L-aspartate => L-Aspartate 4-semialdehyde. L-Aspartate 4-semialdehyde + Orthophosphate + NADP+ <=> 4-Phospho-L-aspartate + NADPH + H+ (R02291, EC 1.2.1.11). Catalysed by aspartate-semialdehyde dehydrogenase: BCS7_19730.
(3) L-Aspartate 4-semialdehyde <=> L-Homoserine. L-Homoserine + NAD+ <=> L-Aspartate 4-semialdehyde + NADH + H+ (R01773, EC 1.1.1.3). Catalysed by bifunctional aspartokinase / homoserine dehydrogenase 1: thrA; bifunctional aspartokinase / homoserine dehydrogenase 2: metL. Alternatively: L-Homoserine + NADP+ <=> L-Aspartate 4-semialdehyde + NADPH + H+ (R01775, EC 1.1.1.3). Catalysed by bifunctional aspartokinase / homoserine dehydrogenase 1: thrA; bifunctional aspartokinase / homoserine dehydrogenase 2: metL.
(4) L-Homoserine => O-Phospho-L-homoserine. ATP + L-Homoserine <=> ADP + O-Phospho-L-homoserine (R01771, EC 2.7.1.39). Catalysed by homoserine kinase: BCS7_18355.
(5) O-Phospho-L-homoserine => L-Threonine. O-Phospho-L-homoserine + H2O <=> L-Threonine + Orthophosphate (R01466, EC 4.2.3.1). Catalysed by threonine synthase: BCS7_18350.

Serine biosynthesis, glycerate-3P => serine (module M00020, complete in this genome)
(1) 3-Phospho-D-glycerate <=> 3-Phosphonooxypyruvate. 3-Phospho-D-glycerate + NAD+ <=> 3-Phosphonooxypyruvate + NADH + H+ (R01513, EC 1.1.1.95). Catalysed by D-3-phosphoglycerate dehydrogenase / 2-oxoglutarate reductase: BCS7_13910, BCS7_18425.
(2) 3-Phosphonooxypyruvate <=> O-Phospho-L-serine. O-Phospho-L-serine + 2-Oxoglutarate <=> 3-Phosphonooxypyruvate + L-Glutamate (R04173, EC 2.6.1.52). Catalysed by phosphoserine aminotransferase: BCS7_08670.
(3) O-Phospho-L-serine => L-Serine. O-Phospho-L-serine + H2O <=> L-Serine + Orthophosphate (R00582, EC 3.1.3.3). Catalysed by phosphoserine phosphatase: serB (BCS7_02400).

Glycine cleavage system (module M00621, complete in this genome)
(1) Glycine + Lipoylprotein <=> [Protein]-S8-aminomethyldihydrolipoyllysine + CO2 (R03425, EC 1.4.4.2). Catalysed by glycine cleavage system P protein (glycine dehydrogenase): BCS7_03190.
(2) [Protein]-S8-aminomethyldihydrolipoyllysine + Tetrahydrofolate <=> Dihydrolipoylprotein + 5,10-Methylenetetrahydrofolate + Ammonia (R04125, EC 2.1.2.10). Catalysed by glycine cleavage system T protein (aminomethyltransferase): gcvT (BCS7_03180).
(3) Dihydrolipoylprotein => Lipoylprotein. Dihydrolipoylprotein + NAD+ <=> Lipoylprotein + NADH + H+ (R03815, EC 1.8.1.4). Catalysed by dihydrolipoyl dehydrogenase: BCS7_17865.
(4) From the substrate of step 2: Glycine + Tetrahydrofolate => Ammonia + 5,10-Methylenetetrahydrofolate. Glycine + Tetrahydrofolate + NAD+ <=> 5,10-Methylenetetrahydrofolate + Ammonia + CO2 + NADH + H+ (R01221, EC 1.4.1.27). Catalysed by glycine cleavage system P protein (glycine dehydrogenase): BCS7_03190; dihydrolipoyl dehydrogenase: BCS7_17865; glycine cleavage system T protein (aminomethyltransferase): gcvT; glycine cleavage system H protein: BCS7_03185.

Cysteine biosynthesis, homocysteine + serine => cysteine (module M00338, complete in this genome)
(1) L-Serine + L-Homocysteine => L-Cystathionine. L-Serine + L-Homocysteine <=> L-Cystathionine + H2O (R01290, EC 4.2.1.22). Catalysed by cystathionine beta-synthase: BCS7_13885, BCS7_19480.
(2) L-Cystathionine <=> L-Cysteine. L-Cystathionine + H2O <=> L-Cysteine + Ammonia + 2-Oxobutanoate (R01001, EC 4.4.1.1). Catalysed by cystathionine gamma-lyase: BCS7_13890.

Further reactions
  L-Aspartate 4-semialdehyde => L-2,4-Diaminobutanoate. L-Glutamate + L-Aspartate 4-semialdehyde <=> 2-Oxoglutarate + L-2,4-Diaminobutanoate (R06977, EC 2.6.1.76). Catalysed by diaminobutyrate-2-oxoglutarate transaminase: BCS7_10585.
  Glycine <=> L-Serine. 5,10-Methylenetetrahydrofolate + Glycine + H2O <=> Tetrahydrofolate + L-Serine (R00945, EC 2.1.2.1). Catalysed by glycine hydroxymethyltransferase: BCS7_15425, glyA (BCS7_19130).
  L-Serine => Pyruvate. L-Serine <=> Pyruvate + Ammonia (R00220, EC 4.3.1.17, 4.3.1.19). Catalysed by L-serine dehydratase: BCS7_09960; threonine dehydratase: BCS7_07255, BCS7_20140.
  Choline => Betaine aldehyde. Choline + Acceptor <=> Betaine aldehyde + Reduced acceptor (R01025, EC 1.1.99.1). Catalysed by choline dehydrogenase: BCS7_12800.
  L-2,4-Diaminobutanoate => 1,3-Diaminopropane. L-2,4-Diaminobutanoate <=> 1,3-Diaminopropane + CO2 (R07650, EC 4.1.1.86). Catalysed by L-2,4-diaminobutyrate decarboxylase: BCS7_10580.
  Glycine <=> L-2-Amino-3-oxobutanoic acid. Acetyl-CoA + Glycine <=> CoA + L-2-Amino-3-oxobutanoic acid (R00371, EC 2.3.1.29). Catalysed by glycine C-acetyltransferase: BCS7_00650.
  L-Allothreonine => L-2-Amino-3-oxobutanoic acid. L-Allothreonine + NADP+ <=> L-2-Amino-3-oxobutanoic acid + NADPH + H+ (R10851, EC 1.1.1.381). Catalysed by 3-hydroxy acid dehydrogenase / malonic semialdehyde reductase: BCS7_10545.
  L-Threonine => 2-Oxobutanoate. L-Threonine <=> 2-Oxobutanoate + Ammonia (R00996, EC 4.3.1.19). Catalysed by threonine dehydratase: BCS7_07255, BCS7_20140.
  L-Serine <=> D-Serine (R00589, EC 5.1.1.10). Catalysed by amino-acid racemase: BCS7_06010.
  L-Serine => L-Cysteine. L-Serine + Hydrogen sulfide <=> L-Cysteine + H2O (R00891, EC 4.2.1.22). Catalysed by cystathionine beta-synthase: BCS7_13885, BCS7_19480.
  L-Serine => Phosphatidylserine. CDP-diacylglycerol + L-Serine <=> CMP + Phosphatidylserine (R01800, EC 2.7.8.8). Catalysed by CDP-diacylglycerol---serine O-phosphatidyltransferase: pssA (BCS7_16820).
  L-Serine => L-Tryptophan. L-Serine + Indoleglycerol phosphate <=> L-Tryptophan + D-Glyceraldehyde 3-phosphate + H2O (R02722, EC 4.2.1.20). Catalysed by tryptophan synthase alpha chain: BCS7_10320; tryptophan synthase beta chain: BCS7_10325.
  D-Glycerate <=> Hydroxypyruvate. D-Glycerate + NAD+ <=> Hydroxypyruvate + NADH + H+ (R01388, EC 1.1.1.29). Catalysed by glycerate dehydrogenase: BCS7_08305.
  D-Glycerate => 2-Phospho-D-glycerate. D-Glycerate + ATP <=> 2-Phospho-D-glycerate + ADP (R08572, EC 2.7.1.165). Catalysed by glycerate 2-kinase: BCS7_17090.
  2-Phospho-D-glycerate <=> 3-Phospho-D-glycerate (R01518, EC 5.4.2.11). Catalysed by 2,3-bisphosphoglycerate-dependent phosphoglycerate mutase: gpmA (BCS7_06475); 2,3-bisphosphoglycerate-dependent phosphoglycerate mutase: BCS7_18385.

Other genes on the map
  BCS7_00195: bifunctional glyoxylate/hydroxypyruvate reductase

Modules complete in this genome
  Serine biosynthesis, glycerate-3P => serine (M00020)
  Cysteine biosynthesis, homocysteine + serine => cysteine (M00338)
  Threonine biosynthesis, aspartate => homoserine => threonine (M00018)
  Glycine cleavage system (M00621)
